One subsystem of EMBL GEMs Nocardioides luteus BAFB, a genome-scale metabolic model of Nocardioides luteus BAFB: 16 reactions and 19 genes.
The model file names no subsystems; reactions are grouped by the subsystem or pathway that their identifiers have in BiGG, VMH, KEGG or MetaCyc, so a group may be only a fragment of its pathway.

- Allantoate + H2O ⇌ (-)-Ureidoglycolate + Urea in the cytosol. Allantoate amidinohydrolase  reversible (EC 3.5.3.4), encoded by WP_045548888.1.
- ATP + Alpha-D-Ribose 5-phosphate ⇌ AMP + H+ + 5-Phospho-alpha-D-ribose 1-diphosphate in the cytosol. Phosphoribosylpyrophosphate synthetase (EC 2.7.6.1), encoded by WP_045551340.1.
- ATP + 5-Phospho-alpha-D-ribose 1-diphosphate → Diphosphate + 1-(5-Phosphoribosyl)-ATP in the cytosol. ATP phosphoribosyltransferase (EC 2.4.2.17), encoded by WP_045550248.1.
- H2O + 1-(5-Phosphoribosyl)-ATP → H+ + Diphosphate + 1-(5-Phosphoribosyl)-AMP in the cytosol. Phosphoribosyl-ATP pyrophosphatase (EC 3.6.1.31), encoded by WP_008359350.1.
- H2O + 1-(5-Phosphoribosyl)-AMP → 1-(5-Phosphoribosyl)-5-[(5-phosphoribosylamino)methylideneamino]imidazole-4-carboxamide in the cytosol. Phosphoribosyl-AMP cyclohydrolase (EC 3.5.4.19), encoded by WP_045549099.1.
- 1-(5-Phosphoribosyl)-5-[(5-phosphoribosylamino)methylideneamino]imidazole-4-carboxamide ⇌ 5-[(5-phospho-1-deoxyribulos-1-ylamino)methylideneamino]-1-(5-phosphoribosyl)imidazole-4-carboxamide in the cytosol. 1-(5-phosphoribosyl)-5-[(5-phosphoribosylamino)methylideneamino)imidazole-4-carboxamide isomerase (EC 5.3.1.16), encoded by WP_045549974.1.
- L-Glutamine + 5-[(5-phospho-1-deoxyribulos-1-ylamino)methylideneamino]-1-(5-phosphoribosyl)imidazole-4-carboxamide → 5-Amino-1-(5-Phospho-D-ribosyl)imidazole-4-carboxamide + D-erythro-1-(Imidazol-4-yl)glycerol 3-phosphate + L-Glutamate + H+ in the cytosol. Imidazole-glycerol-3-phosphate synthase (EC 4.1.3.-), encoded by WP_045549973.1.
- D-erythro-1-(Imidazol-4-yl)glycerol 3-phosphate → H2O + 3-(Imidazol-4-yl)-2-oxopropyl phosphate in the cytosol. Imidazoleglycerol-phosphate dehydratase (EC 4.2.1.19), encoded by WP_045550059.1 or WP_071326924.1.
- L-Glutamate + 3-(Imidazol-4-yl)-2-oxopropyl phosphate → 2-Oxoglutarate + L-Histidinol phosphate in the cytosol. Histidinol-phosphate transaminase (EC 2.6.1.9), encoded by WP_045547434.1 or WP_045550058.1.
- H2O + L-Histidinol phosphate → L-Histidinol + Phosphate in the cytosol. Histidinol-phosphatase (EC 3.1.3.15), encoded by WP_045549341.1 or WP_071326924.1.
- H2O + L-Histidinol + 2 Nicotinamide adenine dinucleotide → 3 H+ + L-Histidine + 2 Nicotinamide adenine dinucleotide - reduced in the cytosol. Histidinol dehydrogenase (EC 1.1.1.23), encoded by WP_045550057.1.
- L-Histidine → Ammonium + Urocanate in the cytosol. Histidase r (EC 4.3.1.3), encoded by WP_045548746.1 or WP_071327027.1.
- H2O + Urocanate → 4-Imidazolone-5-propanoate in the cytosol. Urocanase (EC 4.2.1.49), encoded by WP_045548747.1 or WP_045548894.1.
- H2O + 4-Imidazolone-5-propanoate → H+ + N-Formimidoyl-L-glutamate in the cytosol. Imidazolonepropionase (EC 3.5.2.7), encoded by WP_045548887.1.
- 2 H+ + H2O + N-Formimidoyl-L-glutamate → Ammonia + N-Formyl-L-glutamate in the cytosol. FORGLUIH (EC 3.5.3.13), encoded by WP_045548893.1.
- H2O + N-Formyl-L-glutamate → Formate + L-Glutamate + 2 H+ in the cytosol. N-Formyl-L-glutamate amidohydrolase (EC 3.5.1.68), no gene assigned.

Genes: WP_045548888.1, WP_045550248.1, WP_045548893.1, WP_045548746.1, WP_071327027.1, WP_045550057.1, WP_045549341.1, WP_071326924.1, WP_045547434.1, WP_045550058.1, WP_045549973.1, WP_045550059.1, WP_045548887.1, WP_045549099.1, WP_008359350.1, WP_045549974.1, WP_045551340.1, WP_045548747.1, WP_045548894.1

Subsystem: Histidine metabolism